Membrane Lipid Metabolism in Lactobacillus malefermentans DSM 5705 KCTC 3548
Subsystem of EMBL GEMs Lactobacillus malefermentans DSM 5705 KCTC 3548, a genome-scale metabolic model of Lactobacillus malefermentans DSM 5705 KCTC 3548. It holds 10 reactions and 9 genes.
The model file names no subsystems; reactions are grouped by the subsystem or pathway that their identifiers have in BiGG, VMH, KEGG or MetaCyc, so a group may be only a fragment of its pathway.

- 2 Acetyl-CoA <-> Acetoacetyl-CoA + CoA in the cytosol. Acetyl-CoA C-acetyltransferase (EC 2.3.1.9), encoded by WP_010618972.1.
- Acetyl-CoA + Butanoyl-CoA <-> 3-Oxohexanoyl-CoA + CoA in the cytosol. Acetyl-CoA C-acyltransferase (butanoyl-CoA) (r) (EC 2.3.1.9), encoded by WP_010618972.1.
- Acetyl-CoA + ATP + Bicarbonate -> ADP + H+ + Malonyl-CoA + Phosphate in the cytosol. Acetyl-CoA carboxylase (EC 6.4.1.2), encoded by WP_056973842.1 and WP_056973843.1 and WP_056973845.1 and WP_056973865.1.
- Acyl carrier protein + Malonyl-CoA <-> CoA + Malonyl-[acyl-carrier protein] in the cytosol. Malonyl-CoA-ACP transacylase (EC 2.3.1.86), encoded by WP_056973856.1 or (WP_010619882.1 and WP_056973856.1).
- Acetyl-ACP + H+ + Malonyl-[acyl-carrier protein] -> Acyl carrier protein + Acetoacetyl-ACP + CO2 in the cytosol. Beta-ketoacyl-ACP synthase (EC 2.3.1.86), encoded by WP_056973852.1 or WP_056973858.1.
- Acyl carrier protein + Acetyl-CoA <-> Acetyl-ACP + CoA in the cytosol. Acetyl-CoA ACP transacylase (EC 2.3.1.86), encoded by WP_056973852.1 or WP_056973858.1 or (WP_010619882.1 and WP_056973858.1).
- Acetyl-CoA + H+ + Malonyl-[acyl-carrier protein] -> Acetoacetyl-ACP + CO2 + CoA in the cytosol. Beta-ketoacyl-ACP synthase (2) (EC 2.3.1.180), encoded by WP_056973852.1 or WP_056973858.1.
- H+ + Malonyl-[acyl-carrier protein] -> Acetyl-ACP + CO2 in the cytosol. Malonyl-ACP decarboxylase (EC 4.1.1.87), encoded by WP_056973852.1 or WP_056973858.1.
- FAD + Stearoyl-CoA (n-C18:0CoA) <-> FADH2 + Trans-Octadec-2-enoyl-CoA in the cytosol. Acyl-CoA dehydrogenase (octadecanoyl-CoA), no gene assigned.
- Octadecenoyl-CoA (n-C18:1CoA) <-> Trans-Octadec-2-enoyl-CoA in the cytosol. 3-cis-2-trans-enoyl-CoA isomerase (EC 5.3.3.8), no gene assigned.